DDR1
Organism: Pan troglodytes
Protein name: Epithelial discoidin domain-containing receptor 1

Ligands in cell-cell communication lists:
- C1QA: listed by ConnectomeDB2025; inferred from the human pair; PMID 29559654
- COL1A1: listed by ConnectomeDB2025; inferred from the human pair; PMID 16440311, 9659899, 9659900
- COL1A2: listed by ConnectomeDB2025; inferred from the human pair; PMID 16440311, 9659899, 9659900
- COL2A1: listed by ConnectomeDB2025; inferred from the human pair; PMID 9659900
- COL3A1: listed by ConnectomeDB2025; inferred from the human pair; PMID 9659900
- COL4A1: listed by ConnectomeDB2025; inferred from the human pair; PMID 9659900
- COL4A2: listed by ConnectomeDB2025; inferred from the human pair; PMID 9659900
- COL4A3: listed by ConnectomeDB2025; inferred from the human pair; PMID 9659900
- COL4A4: listed by ConnectomeDB2025; inferred from the human pair; PMID 9659900
- COL4A5: listed by ConnectomeDB2025; inferred from the human pair; PMID 9659900
- COL4A6: listed by ConnectomeDB2025; inferred from the human pair; PMID 9659900
- COL5A1: listed by ConnectomeDB2025; inferred from the human pair; PMID 9659900
- COL5A2: listed by ConnectomeDB2025; inferred from the human pair; PMID 9659900
- COL5A3: listed by ConnectomeDB2025; inferred from the human pair; PMID 9659900